L-tryptophan biosynthesis in Sphingobacterium haloxyli

Class: Amino-acid biosynthesis. Proteins placed by automatic annotation (unreviewed entries).

Sub-pathway: L-tryptophan from chorismate
Step 2 of 5: anthranilate phosphoribosyltransferase (EC 2.4.2.18). Genes: trpD (C5745_16355, A0A2S9J0A0)
  N-(5-phospho-beta-D-ribosyl)anthranilate + diphosphate = 5-phospho-alpha-D-ribose 1-diphosphate + anthranilate [RHEA:11768]
Step 3 of 5: phosphoribosylanthranilate isomerase (EC 5.3.1.24). Genes: trpF (C5745_16350, A0A2S9J068)
  N-(5-phospho-beta-D-ribosyl)anthranilate = 1-(2-carboxyphenylamino)-1-deoxy-D-ribulose 5-phosphate [RHEA:21540]
Step 4 of 5: indole-3-glycerol-phosphate synthase (EC 4.1.1.48). Genes: trpC (C5745_15815, A0A2S9J0Y3)
  1-(2-carboxyphenylamino)-1-deoxy-D-ribulose 5-phosphate + H(+) = (1S,2R)-1-C-(indol-3-yl)glycerol 3-phosphate + CO2 + H2O [RHEA:23476]
Step 5 of 5: tryptophan synthase (EC 4.2.1.20). Genes: trpB (C5745_16345, A0A2S9J063), trpA (C5745_16340, A0A2S9J072)
  (1S,2R)-1-C-(indol-3-yl)glycerol 3-phosphate + L-serine = D-glyceraldehyde 3-phosphate + L-tryptophan + H2O [RHEA:10532]
